Lysine metabolism in Pseudooceanicola nitratireducens DSM 29619
Subsystem of EMBL GEMs Pseudooceanicola nitratireducens DSM 29619, a genome-scale metabolic model of Pseudooceanicola nitratireducens DSM 29619. It holds 16 reactions and 11 genes.
The model file names no subsystems; reactions are grouped by the subsystem or pathway that their identifiers have in BiGG, VMH, KEGG or MetaCyc, so a group may be only a fragment of its pathway.

1. Lysine oxygenase (LYSMO), EC 1.13.12.2
   L-Lysine + O2 → CO2 + H+ + H2O + 5-Aminopentanamide  (cytosol)

2. APENTAMAH, EC 3.5.1.30
   H2O + 5-Aminopentanamide → 5-Aminopentanoate + Ammonia  (cytosol)
   Genes: WP_093447027.1

3. 5-aminopentanoate:2-oxoglutarate aminotransferase (APTNAT), EC 2.6.1.48
   2-Oxoglutarate + 5-Aminopentanoate ⇌ L-Glutamate + 5-Oxopentanoate  (cytosol)

4. 2 aminoadipate transaminase (AATA), EC 2.6.1.39
   L-Glutamate + 2 Oxoadipate ⇌ 2-Oxoglutarate + L 2 Aminoadipate  (cytosol)

5. D Lysine2 oxoglutarate aminotransferase (DLYSOXGAT)
   2-Oxoglutarate + D-Lysine ⇌ D-Glutamate + 6-Amino-2-oxohexanoate  (cytosol)

6. PPD2CSPp spontaneous cyclization reaction (AOXHEXCYCL)
   6-Amino-2-oxohexanoate ⇌ H2O + Delta1-Piperideine-2-carboxylate  (cytosol)

7. L PipecolateNADP 2 oxidoreductase (1PPDCRc), EC 1.5.1.21
   H+ + NADPH + Delta1-Piperideine-2-carboxylate → NADP+ + L-Pipecolate  (cytosol)

8. L Pipecolateoxygen 1 6 oxidoreductase (LPCOXc), EC 1.5.3.7
   O2 + L-Pipecolate → H+ + Hydrogen peroxide + 2,3,4,5-Tetrahydropyridine-2-carboxylate  (cytosol)
   Genes: WP_093454531.1

9. AAPSAS (AADSACYCL), EC 1.2.1.31, 1.4.1.18
   H+ + H2O + 2,3,4,5-Tetrahydropyridine-2-carboxylate ⇌ L 2 Aminoadipate 6 semialdehyde  (cytosol)

10. L-aminoadipate-semialdehyde dehydrogenase (NADH) (AASAD3), EC 1.2.1.31
   H2O + NAD+ + L 2 Aminoadipate 6 semialdehyde → 2 H+ + NADH + L 2 Aminoadipate  (cytosol)
   Genes: WP_093448856.1

11. Glutarate-semialdehyde:NAD+ oxidoreductase (OXPTNDH), EC 1.2.1.20
   H2O + NAD+ + 5-Oxopentanoate → 2 H+ + NADH + Glutarate  (cytosol)
   Genes: WP_093445794.1 or HF934_RS14250 [WP_093446579_1] or WP_093450783.1 or WP_093454999.1

12. Glutaryl-CoA synthetase (GLCOAS), EC 6.2.1.6
   ATP + CoA + Glutarate → ADP + Phosphate + Glutaryl-CoA  (cytosol)
   Genes: sucD [WP_093450503_1]

13. Glutaryl-CoA dehydrogenase (citosol) (GLUTCOADHc), EC 1.3.99.7
   FAD + H+ + Glutaryl-CoA → Crotonoyl-CoA + CO2 + FADH2  (cytosol)
   Genes: HF934_RS02780 [WP_093451253_1]

14. Lysine racemase (LYSRC), EC 5.1.1.9
   L-Lysine ⇌ D-Lysine  (cytosol)

15. 2 Oxoadipatelipoamde 2 oxidoreductase decarboxylating and acceptor succinylating (OXOADLR), EC 1.2.4.2
   H+ + 2 Oxoadipate + Lipoamide → CO2 + S-Glutaryldihydrolipoamide  (cytosol)
   Genes: odhB [WP_093450494_1]

16. Glutaryl CoAdihydrolipoamide S succinyltransferase (GLCOASYNT), EC 2.3.1.61
   CoA + S-Glutaryldihydrolipoamide → Dihydrolipoamide + Glutaryl-CoA  (cytosol)
   Genes: WP_093450498.1